Organism: Oryza glumaepatula

Inferred computationally, by protein orthology, from the curated rice pathway; names of forms and residue numbers follow that pathway's proteins.

Steps, following the curated links (steps without a link are placed after those that make their inputs):

(1) phosphomethylpyrimidine kinase
Reaction: hydroxymethylpyrimidine phosphate + ATP → 4-amino-5-hydroxymethyl-2-methylpyrimidine-pyrophosphate + ADP
Takes place in: cytosol
Catalysed by: OGLUM12G06150, phosphomethylpyrimidine kinase activity (EC 2.7.4.7)
Where:
  hydroxymethylpyrimidine phosphate = 4-amino-2-methyl-5-phosphooxymethylpyrimidine
  4-amino-5-hydroxymethyl-2-methylpyrimidine-pyrophosphate = 4-amino-2-methyl-5-diphosphooxymethylpyrimidine
Followed by: step 2

(2) thiamine-phosphate diphosphorylase
Reaction: 4-methyl-5-(beta-hydroxyethyl)thiazole phosphate + 4-amino-5-hydroxymethyl-2-methylpyrimidine-pyrophosphate → TMP + PPi
Takes place in: cytosol
Catalysed by: OGLUM12G06150, thiamine-phosphate diphosphorylase activity (EC 2.5.1.3)
Where:
  4-methyl-5-(beta-hydroxyethyl)thiazole phosphate = 4-methyl-5-(2-phosphonooxyethyl)thiazole
  TMP = thiamine(1+) monophosphate

(3) 1-deoxy-D-xylulose-5-phosphate synthase
Reaction: D-glyceraldehyde-3-phosphate + PYR → 1-deoxy-D-xylulose 5-phosphate + CO2
Takes place in: cytosol
Catalysed by: 1-deoxy-D-xylulose-5-phosphate synthase, 1-deoxy-D-xylulose-5-phosphate synthase activity (EC 2.2.1.7)
Where:
  D-glyceraldehyde-3-phosphate = glyceraldehyde 3-phosphate
  PYR = pyruvate
  1-deoxy-D-xylulose-5-phosphate synthase = any of OGLUM05G17130, OGLUM07G05400, OGLUM06G02790
Leads on, in another pathway, to: 2-C-methyl-D-erythritol-4-phosphate+NADP+->1-deoxy-D-xylulose 5-phosphate+NADPH

Members (4): OGLUM05G17130, OGLUM06G02790, OGLUM07G05400, OGLUM12G06150

These steps make up the pathway: Thiamine biosynthesis
Plant Reactome R-OGU-1119629; GO: thiamine biosynthetic process (GO:0009228)

Part of: Cofactor biosyntheses